Pentose phosphate pathway - Leptopilina boulardi
KEGG pathway lbd00030
Organism: Leptopilina boulardi (Eukaryotes > Animals > Insects > Hymenoptera)
Genes are placed on KEGG's reference pathway by orthology. The organism may not use every step.
Only part of this genome's gene assignments is listed here.
Class: Metabolism > Carbohydrate metabolism

Pentose phosphate pathway (Pentose phosphate cycle) (module M00004, complete in this genome)
1) beta-D-Glucose 6-phosphate => D-Glucono-1,5-lactone 6-phosphate. beta-D-Glucose 6-phosphate + NADP+ <=> D-Glucono-1,5-lactone 6-phosphate + NADPH + H+ (R02736, EC 1.1.1.363, 1.1.1.49). Catalysed by glucose-6-phosphate 1-dehydrogenase: Zw (127282020). Alternatively: beta-D-Glucose 6-phosphate + NAD+ <=> D-Glucono-1,5-lactone 6-phosphate + NADH + H+ (R10907, EC 1.1.1.363). Catalysed by glucose-6-phosphate 1-dehydrogenase: Zw.
2) D-Glucono-1,5-lactone 6-phosphate => 6-Phospho-D-gluconate. D-Glucono-1,5-lactone 6-phosphate + H2O <=> 6-Phospho-D-gluconate (R02035, EC 3.1.1.31). Catalysed by 6-phosphogluconolactonase: Pgls (127282665).
3) 6-Phospho-D-gluconate => D-Ribulose 5-phosphate. 6-Phospho-D-gluconate + NADP+ <=> D-Ribulose 5-phosphate + CO2 + NADPH + H+ (R01528, EC 1.1.1.44). Catalysed by 6-phosphogluconate dehydrogenase: Pgd (127282826). Alternatively: 6-Phospho-D-gluconate + NAD+ <=> D-Ribulose 5-phosphate + CO2 + NADH + H+ (R10221, EC 1.1.1.343). Catalysed by 6-phosphogluconate dehydrogenase: Pgd.
4) D-Ribulose 5-phosphate <=> D-Xylulose 5-phosphate (R01529, EC 5.1.3.1). Catalysed by ribulose-phosphate 3-epimerase: Rpe (127282648).
5) From the product of step 3: D-Ribulose 5-phosphate <=> D-Ribose 5-phosphate. D-Ribose 5-phosphate <=> D-Ribulose 5-phosphate (R01056, EC 5.3.1.6). Catalysed by ribose 5-phosphate isomerase A: Rpi (127288565).
6) D-Ribose 5-phosphate + D-Xylulose 5-phosphate <=> Sedoheptulose 7-phosphate + D-Glyceraldehyde 3-phosphate. Sedoheptulose 7-phosphate + D-Glyceraldehyde 3-phosphate <=> D-Ribose 5-phosphate + D-Xylulose 5-phosphate (R01641, EC 2.2.1.1). Catalysed by transketolase: 127285477.
7) Sedoheptulose 7-phosphate + D-Glyceraldehyde 3-phosphate <=> D-Erythrose 4-phosphate + D-Fructose 6-phosphate (R08575, EC 2.2.1.2). Catalysed by transaldolase: Taldo (127281197).
8) D-Erythrose 4-phosphate + D-Xylulose 5-phosphate <=> D-Fructose 6-phosphate + D-Glyceraldehyde 3-phosphate. D-Fructose 6-phosphate + D-Glyceraldehyde 3-phosphate <=> D-Erythrose 4-phosphate + D-Xylulose 5-phosphate (R01067, EC 2.2.1.1). Catalysed by transketolase: 127285477.
9) D-Fructose 6-phosphate <=> alpha-D-Glucose 6-phosphate. alpha-D-Glucose 6-phosphate <=> D-Fructose 6-phosphate (R13199, EC 5.3.1.9). Catalysed by glucose-6-phosphate isomerase: Pgi (127283978).
10) alpha-D-Glucose 6-phosphate <=> beta-D-Glucose 6-phosphate (R02739, EC 5.3.1.9). Catalysed by glucose-6-phosphate isomerase: Pgi.

Further reactions
- D-Fructose 6-phosphate => D-Fructose 1,6-bisphosphate. ATP + D-Fructose 6-phosphate <=> ADP + D-Fructose 1,6-bisphosphate (R00756, EC 2.7.1.11). Catalysed by 6-phosphofructokinase 1: Pfk (127283173).
- D-Fructose 1,6-bisphosphate <=> D-Glyceraldehyde 3-phosphate. D-Fructose 1,6-bisphosphate <=> Glycerone phosphate + D-Glyceraldehyde 3-phosphate (R01068, EC 4.1.2.13). Catalysed by fructose-bisphosphate aldolase, class I: 127280519, 127280520.
- D-Ribose 5-phosphate <=> 5-Phospho-alpha-D-ribose 1-diphosphate. ATP + D-Ribose 5-phosphate <=> AMP + 5-Phospho-alpha-D-ribose 1-diphosphate (R01049, EC 2.7.6.1). Catalysed by ribose-phosphate pyrophosphokinase: Prps (127282881).
- D-Fructose 1,6-bisphosphate => D-Fructose 6-phosphate. D-Fructose 1,6-bisphosphate + H2O <=> D-Fructose 6-phosphate + Orthophosphate (R00762, EC 3.1.3.11). Catalysed by fructose-1,6-bisphosphatase I: fbp (127278894).
- alpha-D-Glucose 6-phosphate <=> beta-D-Fructose 6-phosphate (R02740, EC 5.3.1.9). Catalysed by glucose-6-phosphate isomerase: Pgi.
- D-Glycerate => 2-Phospho-D-glycerate. D-Glycerate + ATP <=> 2-Phospho-D-glycerate + ADP (R08572, EC 2.7.1.165). Catalysed by glycerate 2-kinase: 127282858, 127288014.
- D-Ribose <=> D-Ribose 5-phosphate. ATP + D-Ribose <=> ADP + D-Ribose 5-phosphate (R01051, EC 2.7.1.15). Catalysed by ribokinase: 127286256.
- alpha-D-Ribose 1-phosphate <=> D-Ribose 5-phosphate (R01057, EC 5.4.2.2, 5.4.2.7). Catalysed by phosphoglucomutase: Pgm1 (127289875); phosphoglucomutase / phosphopentomutase: Pgm2a (127277728).
- Sedoheptulose => Sedoheptulose 7-phosphate. ATP + Sedoheptulose <=> ADP + Sedoheptulose 7-phosphate (R01844, EC 2.7.1.14). Catalysed by sedoheptulokinase: 127290408.
- 2-Deoxy-D-ribose 1-phosphate <=> 2-Deoxy-D-ribose 5-phosphate (R02749, EC 5.4.2.7). Catalysed by phosphoglucomutase / phosphopentomutase: Pgm2a.
- 2-Deoxy-D-ribose 5-phosphate <=> D-Glyceraldehyde 3-phosphate. 2-Deoxy-D-ribose 5-phosphate <=> D-Glyceraldehyde 3-phosphate + Acetaldehyde (R01066, EC 4.1.2.4). Catalysed by deoxyribose-phosphate aldolase: Dera (127290180).
- Deoxyribose <=> 2-Deoxy-D-ribose 5-phosphate. 2-Deoxy-D-ribose 5-phosphate + ADP <=> Deoxyribose + ATP (R02750, EC 2.7.1.15). Catalysed by ribokinase: 127286256.

Modules complete in this genome
- Pentose phosphate pathway (Pentose phosphate cycle) (M00004)
- PRPP biosynthesis, ribose-5P => PRPP (M00005)
- Pentose phosphate pathway, oxidative phase, glucose-6P => ribulose-5P (M00006)
- Pentose phosphate pathway, non-oxidative phase, fructose-6P => ribose-5P (M00007)
